One subsystem of KBase model GCF_000953015.1, a genome-scale metabolic model of Candidatus Methylopumilus turicensis: 15 reactions and 17 genes.
The model file names no subsystems; reactions are grouped by the subsystem or pathway that their identifiers have in BiGG, VMH, KEGG or MetaCyc, so a group may be only a fragment of its pathway.

reaction | equation | compartment | EC | gene rule | PMID
D-Glyceraldehyde-3-phosphate:NAD+ oxidoreductase(phosphorylating) | NAD + Phosphate + Glyceraldehyde3-phosphate <-> NADH + H+ + 1,3-Bisphospho-D-glycerate | cytosol | 1.2.1.12, 1.2.1.59 | BN1209_RS07505 | -
ATP:3-phospho-D-glycerate 1-phosphotransferase | ATP + 3-Phosphoglycerate <-> ADP + 1,3-Bisphospho-D-glycerate | cytosol | 2.7.2.3 | BN1209_RS07500 | -
D-glyceraldehyde-3-phosphate aldose-ketose-isomerase | Glyceraldehyde3-phosphate <-> Glycerone-phosphate | cytosol | 5.3.1.1 | BN1209_RS06290 | -
2-Phospho-D-glycerate 2,3-phosphomutase | 2-Phospho-D-glycerate <-> 3-Phosphoglycerate | cytosol | 5.4.2.1, 5.4.2.11, 5.4.2.12 | BN1209_RS01890 | -
Ethanol:NAD+ oxidoreductase | NAD + Ethanol <-> NADH + H+ + Acetaldehyde | cytosol | 1.1.1.1, 1.1.1.71 | BN1209_RS01720 | -
Acetaldehyde:NAD+ oxidoreductase | H2O + NAD + Acetaldehyde -> NADH + Acetate + 2 H+ | cytosol | 1.2.1.3, 1.2.1.5 | BN1209_RS03360 | -
Acetate:CoA ligase (AMP-forming) | ATP + CoA + Acetate <-> PPi + AMP + Acetyl-CoA + H+ | cytosol | 6.2.1.1 | BN1209_RS03570 and BN1209_RS02635 and BN1209_RS02710 | -
acetyl-CoA:enzyme N6-(dihydrolipoyl)lysine S-acetyltransferase | Acetyl-CoA + Dihydrolipoamide <-> CoA + S-Acetyldihydrolipoamide | cytosol | 2.3.1.12 | BN1209_RS06325 | -
2-(alpha-Hydroxyethyl)thiamine diphosphate:lipoamide | Lipoamide + 2-Hydroxyethyl-ThPP <-> TPP + S-Acetyldihydrolipoamide | cytosol | 1.2.4.1 | BN1209_RS06320 | -
pyruvate:thiamin diphosphate acetaldehydetransferase (decarboxylating) | Pyruvate + TPP + H+ -> CO2 + 2-Hydroxyethyl-ThPP | cytosol | 1.2.4.1, 2.2.1.6, 4.1.1.1 | (BN1209_RS02275 and BN1209_RS02270) or BN1209_RS06320 | -
2-phospho-D-glycerate hydro-lyase (phosphoenolpyruvate-forming) | 2-Phospho-D-glycerate <-> H2O + Phosphoenolpyruvate | cytosol | 4.2.1.11 | BN1209_RS02780 | -
alpha-D-Glucose 1-phosphate 1,6-phosphomutase | Glucose-1-phosphate <-> D-glucose-6-phosphate | cytosol | 5.4.2.2, 5.4.2.5 | BN1209_RS05640 and BN1209_RS05630 | -
alpha-D-Glucose 6-phosphate ketol-isomerase | D-glucose-6-phosphate <-> beta-D-Glucose 6-phosphate | cytosol | 5.1.3.15, 5.3.1.9 | BN1209_RS04555 | -
beta-D-Glucose 6-phosphate ketol-isomerase | beta-D-Glucose 6-phosphate <-> D-fructose-6-phosphate | cytosol | 5.3.1.9 | BN1209_RS04555 | -
ATP:pyruvate 2-O-phosphotransferase | ATP + Pyruvate -> ADP + Phosphoenolpyruvate + H+ | cytosol | 2.7.1.40 | - | -

Genes: BN1209_RS06320, BN1209_RS07505, BN1209_RS03360, BN1209_RS04555, BN1209_RS06290, BN1209_RS06325, BN1209_RS07500, BN1209_RS01890, BN1209_RS01720, BN1209_RS02275, BN1209_RS02270, BN1209_RS02780, BN1209_RS03570, BN1209_RS02635, BN1209_RS02710, BN1209_RS05640, BN1209_RS05630

Subsystem: Glycolysis / Gluconeogenesis